Organism: Atlanticothrix silvestris CENA357. Proteins placed by automatic annotation (unreviewed entries).

Member: cytochrome-c oxidase (EC 7.1.1.9). Genes: ctaD (I8751_00910, A0A8J7HEB3), ctaD (I8751_15105, A0A8J7HJP8), ctaD (I8751_25325, A0A8J7L450)
  4 Fe(II)-[cytochrome c] + O2 + 8 H(+)(in) = 4 Fe(III)-[cytochrome c] + 2 H2O + 4 H(+)(out) [RHEA:11436]

Pathway: oxidative phosphorylation (energy metabolism) in Atlanticothrix silvestris CENA357.
